Organism: Amborella trichopoda
Source: MapMan bin assignment (PLAZA 5.0)

Genes assigned to this bin (1):
- ATR0733G076

MapMan bin: Protein homeostasis > ubiquitin-proteasome system > ubiquitin-fold protein deconjugation > RUB deconjugation > COP9 signalosome complex > component CSN4
Identifier: 19.2.3.3.1.4
Parent bin: Protein homeostasis > ubiquitin-proteasome system > ubiquitin-fold protein deconjugation > RUB deconjugation > COP9 signalosome complex
